Urea cycle in Seriola dumerili

Class: Nitrogen metabolism. Proteins placed by automatic annotation (unreviewed entries).

Sub-pathway: (N(omega)-L-arginino)succinate from L-aspartate and L-citrulline
Step 1 of 1: argininosuccinate synthase (EC 6.3.4.5). Genes: ENSSDUG00000023489.1 (A0A3B4VNS9)
  L-citrulline + L-aspartate + ATP = 2-(N(omega)-L-arginino)succinate + AMP + diphosphate + H(+) [RHEA:10932]

Sub-pathway: L-ornithine and urea from L-arginine
Step 1 of 1: arginase (EC 3.5.3.1). Genes: ENSSDUG00000013592.1 (A0A3B4UJR0), ENSSDUG00000018062.1 (A0A3B4V2F3)
  L-arginine + H2O = urea + L-ornithine [RHEA:20569]

Not placed at a step:
Other members. Genes: ENSSDUG00000005612.1 (A0A3B4TNS7)
